# Pinene, camphor and geraniol degradation - Nostocoides sp. HKS02
KEGG pathway teh00907
Organism: Nostocoides sp. HKS02 (Prokaryotes > Bacteria > Actinomycetota > Nostocoides)
Genes are placed on KEGG's reference pathway by orthology. The organism may not use every step.
Class: Metabolism > Metabolism of terpenoids and polyketides

[Reactions]
* 3-Hydroxy-3-(4-methylpent-3-en-1-yl)glutaryl-CoA => 7-Methyl-3-oxo-6-octenoyl-CoA. 3-Hydroxy-3-(4-methylpent-3-en-1-yl)glutaryl-CoA <=> 7-Methyl-3-oxo-6-octenoyl-CoA + Acetate (R08090, EC 4.1.3.4). Catalysed by hydroxymethylglutaryl-CoA lyase: GKE56_15185.
* 7-Methyl-3-oxo-6-octenoyl-CoA => 5-Methylhex-4-enoyl-CoA. 7-Methyl-3-oxo-6-octenoyl-CoA + CoA <=> 5-Methylhex-4-enoyl-CoA + Acetyl-CoA (R08091, EC 2.3.1.16). Catalysed by acetyl-CoA acyltransferase: GKE56_06065.
* (2E)-5-Methylhexa-2,4-dienoyl-CoA => 3-Hydroxy-5-methylhex-4-enoyl-CoA. (2E)-5-Methylhexa-2,4-dienoyl-CoA + H2O <=> 3-Hydroxy-5-methylhex-4-enoyl-CoA (R08093, EC 4.2.1.17). Catalysed by enoyl-CoA hydratase: GKE56_01440.
* 5-Methyl-3-oxo-4-hexenoyl-CoA => 3-Methylcrotonyl-CoA. 5-Methyl-3-oxo-4-hexenoyl-CoA + CoA <=> 3-Methylcrotonyl-CoA + Acetyl-CoA (R08095, EC 2.3.1.16). Catalysed by acetyl-CoA acyltransferase: GKE56_06065.
* cis-2-Methyl-5-isopropylhexa-2,5-dienoyl-CoA => 3-Hydroxy-2,6-dimethyl-5-methylene-heptanoyl-CoA. cis-2-Methyl-5-isopropylhexa-2,5-dienoyl-CoA + H2O <=> 3-Hydroxy-2,6-dimethyl-5-methylene-heptanoyl-CoA (R06411, EC 4.2.1.17). Catalysed by enoyl-CoA hydratase: GKE56_01440.
* trans-2-Methyl-5-isopropylhexa-2,5-dienoyl-CoA => 3-Hydroxy-2,6-dimethyl-5-methylene-heptanoyl-CoA. trans-2-Methyl-5-isopropylhexa-2,5-dienoyl-CoA + H2O <=> 3-Hydroxy-2,6-dimethyl-5-methylene-heptanoyl-CoA (R06412, EC 4.2.1.17). Catalysed by enoyl-CoA hydratase: GKE56_01440.
* Links (R)-(+)-Citronellal and Citronellate. (R)-(+)-Citronellal + NAD+ + H2O <=> Citronellate + NADH + H+ (R08087, EC 1.2.1.-). Catalysed by citronellol/citronellal dehydrogenase: GKE56_12055.
* Links (S)-(-)-Citronellal and Citronellate. (S)-(-)-Citronellal + NAD+ + H2O <=> Citronellate + NADH + H+ (R08096, EC 1.2.1.-). Catalysed by citronellol/citronellal dehydrogenase: GKE56_12055.
* Links beta-Citronellol and (R)-(+)-Citronellal. beta-Citronellol + NAD+ <=> (R)-(+)-Citronellal + NADH + H+ (R10125, EC 1.1.1.-). Catalysed by citronellol/citronellal dehydrogenase: GKE56_12055.
* Links (-)-Citronellol and (S)-(-)-Citronellal. (-)-Citronellol + NAD+ <=> (S)-(-)-Citronellal + NADH + H+ (R10126, EC 1.1.1.-). Catalysed by citronellol/citronellal dehydrogenase: GKE56_12055.
